Fatty acid degradation - Providencia rettgeri
KEGG pathway prg00071
Organism: Providencia rettgeri (Prokaryotes > Bacteria > Enterobacteria > Providencia)
The steps and any description are KEGG's general ones. This genome's genes are matched to them by orthology.
Class: Metabolism > Lipid metabolism

beta-Oxidation (module M00087, complete in this genome):
(1) Palmitoyl-CoA => trans-Hexadec-2-enoyl-CoA. Palmitoyl-CoA + FAD <=> trans-Hexadec-2-enoyl-CoA + FADH2 (R01279, EC 1.3.99.-). Catalysed by acyl-CoA dehydrogenase: fadE (RB151_009710).
(2) trans-Hexadec-2-enoyl-CoA <=> (S)-3-Hydroxyhexadecanoyl-CoA. (S)-3-Hydroxyhexadecanoyl-CoA <=> trans-Hexadec-2-enoyl-CoA + H2O (R04738, EC 4.2.1.17). Catalysed by enoyl-CoA hydratase: paaF (RB151_002380); 3-hydroxyacyl-CoA dehydrogenase / enoyl-CoA hydratase / 3-hydroxybutyryl-CoA epimerase: fadJ (RB151_027270); 3-hydroxyacyl-CoA dehydrogenase / enoyl-CoA hydratase / 3-hydroxybutyryl-CoA epimerase / enoyl-CoA isomerase: fadB (RB151_005890).
(3) (S)-3-Hydroxyhexadecanoyl-CoA <=> 3-Oxopalmitoyl-CoA. (S)-3-Hydroxyhexadecanoyl-CoA + NAD+ <=> 3-Oxopalmitoyl-CoA + NADH + H+ (R04737, EC 1.1.1.35). Catalysed by 3-hydroxyacyl-CoA dehydrogenase / enoyl-CoA hydratase / 3-hydroxybutyryl-CoA epimerase: fadJ; 3-hydroxyacyl-CoA dehydrogenase / enoyl-CoA hydratase / 3-hydroxybutyryl-CoA epimerase / enoyl-CoA isomerase: fadB.
(4) 3-Oxopalmitoyl-CoA <=> Tetradecanoyl-CoA + Acetyl-CoA. Tetradecanoyl-CoA + Acetyl-CoA <=> CoA + 3-Oxopalmitoyl-CoA (R03991, EC 2.3.1.16). Catalysed by acetyl-CoA acyltransferase: fadA (RB151_005880), fadI (RB151_027280).
(5) Tetradecanoyl-CoA => trans-Tetradec-2-enoyl-CoA. Tetradecanoyl-CoA + FAD <=> trans-Tetradec-2-enoyl-CoA + FADH2 (R03990, EC 1.3.99.-). Catalysed by acyl-CoA dehydrogenase: fadE.
(6) trans-Tetradec-2-enoyl-CoA <=> (S)-3-Hydroxytetradecanoyl-CoA. (S)-3-Hydroxytetradecanoyl-CoA <=> trans-Tetradec-2-enoyl-CoA + H2O (R04740, EC 4.2.1.17). Catalysed by enoyl-CoA hydratase: paaF; 3-hydroxyacyl-CoA dehydrogenase / enoyl-CoA hydratase / 3-hydroxybutyryl-CoA epimerase: fadJ; 3-hydroxyacyl-CoA dehydrogenase / enoyl-CoA hydratase / 3-hydroxybutyryl-CoA epimerase / enoyl-CoA isomerase: fadB.
(7) (S)-3-Hydroxytetradecanoyl-CoA <=> 3-Oxotetradecanoyl-CoA. (S)-3-Hydroxytetradecanoyl-CoA + NAD+ <=> 3-Oxotetradecanoyl-CoA + NADH (R04739, EC 1.1.1.35). Catalysed by 3-hydroxyacyl-CoA dehydrogenase / enoyl-CoA hydratase / 3-hydroxybutyryl-CoA epimerase: fadJ; 3-hydroxyacyl-CoA dehydrogenase / enoyl-CoA hydratase / 3-hydroxybutyryl-CoA epimerase / enoyl-CoA isomerase: fadB.
(8) 3-Oxotetradecanoyl-CoA <=> Lauroyl-CoA + Acetyl-CoA. Lauroyl-CoA + Acetyl-CoA <=> CoA + 3-Oxotetradecanoyl-CoA (R03858, EC 2.3.1.16). Catalysed by acetyl-CoA acyltransferase: fadA, fadI.
(9) Lauroyl-CoA => 2-trans-Dodecenoyl-CoA. Lauroyl-CoA + FAD <=> 2-trans-Dodecenoyl-CoA + FADH2 (R03857, EC 1.3.99.-). Catalysed by acyl-CoA dehydrogenase: fadE.
(10) 2-trans-Dodecenoyl-CoA <=> (S)-3-Hydroxydodecanoyl-CoA. (S)-3-Hydroxydodecanoyl-CoA <=> 2-trans-Dodecenoyl-CoA + H2O (R04170, EC 4.2.1.17). Catalysed by enoyl-CoA hydratase: paaF; 3-hydroxyacyl-CoA dehydrogenase / enoyl-CoA hydratase / 3-hydroxybutyryl-CoA epimerase: fadJ; 3-hydroxyacyl-CoA dehydrogenase / enoyl-CoA hydratase / 3-hydroxybutyryl-CoA epimerase / enoyl-CoA isomerase: fadB.
(11) (S)-3-Hydroxydodecanoyl-CoA <=> 3-Oxododecanoyl-CoA. (S)-3-Hydroxydodecanoyl-CoA + NAD+ <=> 3-Oxododecanoyl-CoA + NADH + H+ (R04741, EC 1.1.1.35). Catalysed by 3-hydroxyacyl-CoA dehydrogenase / enoyl-CoA hydratase / 3-hydroxybutyryl-CoA epimerase: fadJ; 3-hydroxyacyl-CoA dehydrogenase / enoyl-CoA hydratase / 3-hydroxybutyryl-CoA epimerase / enoyl-CoA isomerase: fadB.
(12) 3-Oxododecanoyl-CoA <=> Decanoyl-CoA + Acetyl-CoA. Decanoyl-CoA + Acetyl-CoA <=> CoA + 3-Oxododecanoyl-CoA (R04742, EC 2.3.1.16). Catalysed by acetyl-CoA acyltransferase: fadA, fadI.
(13) Decanoyl-CoA => trans-Dec-2-enoyl-CoA. Decanoyl-CoA + FAD <=> trans-Dec-2-enoyl-CoA + FADH2 (R04754, EC 1.3.99.-). Catalysed by acyl-CoA dehydrogenase: fadE.
(14) trans-Dec-2-enoyl-CoA <=> (S)-Hydroxydecanoyl-CoA. (S)-Hydroxydecanoyl-CoA <=> trans-Dec-2-enoyl-CoA + H2O (R04744, EC 4.2.1.17). Catalysed by enoyl-CoA hydratase: paaF; 3-hydroxyacyl-CoA dehydrogenase / enoyl-CoA hydratase / 3-hydroxybutyryl-CoA epimerase: fadJ; 3-hydroxyacyl-CoA dehydrogenase / enoyl-CoA hydratase / 3-hydroxybutyryl-CoA epimerase / enoyl-CoA isomerase: fadB.
(15) (S)-Hydroxydecanoyl-CoA <=> 3-Oxodecanoyl-CoA. Reaction R04743. No gene is listed for this step.
(16) 3-Oxodecanoyl-CoA <=> Octanoyl-CoA + Acetyl-CoA. Octanoyl-CoA + Acetyl-CoA <=> CoA + 3-Oxodecanoyl-CoA (R03778, EC 2.3.1.16). Catalysed by acetyl-CoA acyltransferase: fadA, fadI.
(17) Octanoyl-CoA => trans-Oct-2-enoyl-CoA. Octanoyl-CoA + FAD <=> trans-Oct-2-enoyl-CoA + FADH2 (R03777, EC 1.3.99.-). Catalysed by acyl-CoA dehydrogenase: fadE.
(18) trans-Oct-2-enoyl-CoA <=> (S)-3-Hydroxyoctanoyl-CoA. (S)-3-Hydroxyoctanoyl-CoA <=> trans-Oct-2-enoyl-CoA + H2O (R04746, EC 4.2.1.17). Catalysed by enoyl-CoA hydratase: paaF; 3-hydroxyacyl-CoA dehydrogenase / enoyl-CoA hydratase / 3-hydroxybutyryl-CoA epimerase: fadJ; 3-hydroxyacyl-CoA dehydrogenase / enoyl-CoA hydratase / 3-hydroxybutyryl-CoA epimerase / enoyl-CoA isomerase: fadB.
(19) (S)-3-Hydroxyoctanoyl-CoA <=> 3-Oxooctanoyl-CoA. (S)-3-Hydroxyoctanoyl-CoA + NAD+ <=> 3-Oxooctanoyl-CoA + NADH + H+ (R04745, EC 1.1.1.35). Catalysed by 3-hydroxyacyl-CoA dehydrogenase / enoyl-CoA hydratase / 3-hydroxybutyryl-CoA epimerase: fadJ; 3-hydroxyacyl-CoA dehydrogenase / enoyl-CoA hydratase / 3-hydroxybutyryl-CoA epimerase / enoyl-CoA isomerase: fadB.
(20) 3-Oxooctanoyl-CoA <=> Hexanoyl-CoA + Acetyl-CoA. Hexanoyl-CoA + Acetyl-CoA <=> CoA + 3-Oxooctanoyl-CoA (R04747, EC 2.3.1.16). Catalysed by acetyl-CoA acyltransferase: fadA, fadI.
(21) Hexanoyl-CoA => trans-Hex-2-enoyl-CoA. Hexanoyl-CoA + FAD <=> trans-Hex-2-enoyl-CoA + FADH2 (R04751, EC 1.3.99.-). Catalysed by acyl-CoA dehydrogenase: fadE.
(22) trans-Hex-2-enoyl-CoA <=> (S)-Hydroxyhexanoyl-CoA. (S)-Hydroxyhexanoyl-CoA <=> trans-Hex-2-enoyl-CoA + H2O (R04749, EC 4.2.1.17). Catalysed by enoyl-CoA hydratase: paaF; 3-hydroxyacyl-CoA dehydrogenase / enoyl-CoA hydratase / 3-hydroxybutyryl-CoA epimerase: fadJ; 3-hydroxyacyl-CoA dehydrogenase / enoyl-CoA hydratase / 3-hydroxybutyryl-CoA epimerase / enoyl-CoA isomerase: fadB.
(23) (S)-Hydroxyhexanoyl-CoA <=> 3-Oxohexanoyl-CoA. (S)-Hydroxyhexanoyl-CoA + NAD+ <=> 3-Oxohexanoyl-CoA + NADH + H+ (R04748, EC 1.1.1.35). Catalysed by 3-hydroxyacyl-CoA dehydrogenase / enoyl-CoA hydratase / 3-hydroxybutyryl-CoA epimerase: fadJ; 3-hydroxyacyl-CoA dehydrogenase / enoyl-CoA hydratase / 3-hydroxybutyryl-CoA epimerase / enoyl-CoA isomerase: fadB.
(24) 3-Oxohexanoyl-CoA <=> Butanoyl-CoA + Acetyl-CoA. Acetyl-CoA + Butanoyl-CoA <=> CoA + 3-Oxohexanoyl-CoA (R01177, EC 2.3.1.16, 2.3.1.9). Catalysed by acetyl-CoA C-acetyltransferase: thlA (RB151_039740); acetyl-CoA acyltransferase: fadA, fadI.
(25) Butanoyl-CoA => Crotonoyl-CoA. Butanoyl-CoA + FAD <=> FADH2 + Crotonoyl-CoA (R01175, EC 1.3.99.-). Catalysed by acyl-CoA dehydrogenase: fadE.
(26) Crotonoyl-CoA <=> (S)-3-Hydroxybutanoyl-CoA. (S)-3-Hydroxybutanoyl-CoA <=> Crotonoyl-CoA + H2O (R03026, EC 4.2.1.17). Catalysed by enoyl-CoA hydratase: paaF; 3-hydroxyacyl-CoA dehydrogenase / enoyl-CoA hydratase / 3-hydroxybutyryl-CoA epimerase: fadJ; 3-hydroxyacyl-CoA dehydrogenase / enoyl-CoA hydratase / 3-hydroxybutyryl-CoA epimerase / enoyl-CoA isomerase: fadB.
(27) (S)-3-Hydroxybutanoyl-CoA <=> Acetoacetyl-CoA. (S)-3-Hydroxybutanoyl-CoA + NAD+ <=> Acetoacetyl-CoA + NADH + H+ (R01975, EC 1.1.1.35). Catalysed by 3-hydroxyacyl-CoA dehydrogenase / enoyl-CoA hydratase / 3-hydroxybutyryl-CoA epimerase: fadJ; 3-hydroxyacyl-CoA dehydrogenase / enoyl-CoA hydratase / 3-hydroxybutyryl-CoA epimerase / enoyl-CoA isomerase: fadB.
(28) Acetoacetyl-CoA <=> Acetyl-CoA. 2 Acetyl-CoA <=> CoA + Acetoacetyl-CoA (R00238, EC 2.3.1.16, 2.3.1.9). Catalysed by acetyl-CoA C-acetyltransferase: thlA; acetyl-CoA acyltransferase: fadA, fadI.

Further reactions:
Hexadecanoic acid <=> Palmitoyl-CoA. ATP + Hexadecanoic acid + CoA <=> AMP + Palmitoyl-CoA + Diphosphate (R01280, EC 6.2.1.3). Catalysed by long-chain-fatty-acid---CoA ligase: fadD (RB151_021100), RB151_030580.
(S)-3-Hydroxybutanoyl-CoA <=> (R)-3-Hydroxybutanoyl-CoA (R03276, EC 5.1.2.3). Catalysed by 3-hydroxyacyl-CoA dehydrogenase / enoyl-CoA hydratase / 3-hydroxybutyryl-CoA epimerase: fadJ; 3-hydroxyacyl-CoA dehydrogenase / enoyl-CoA hydratase / 3-hydroxybutyryl-CoA epimerase / enoyl-CoA isomerase: fadB.
Acyl-carrier protein + Long-chain fatty acid <=> Long-chain acyl-[acyl-carrier protein]. ATP + Long-chain fatty acid + Acyl-carrier protein <=> AMP + Diphosphate + Long-chain acyl-[acyl-carrier protein] (R01406, EC 6.2.1.20). Catalysed by acyl-[acyl-carrier-protein]-phospholipid O-acyltransferase / long-chain-fatty-acid--[acyl-carrier-protein] ligase: aas (RB151_009930).
cis,cis-3,6-Dodecadienoyl-CoA <=> trans,cis-Lauro-2,6-dienoyl-CoA (R04756, EC 5.3.3.8). Catalysed by 3-hydroxyacyl-CoA dehydrogenase / enoyl-CoA hydratase / 3-hydroxybutyryl-CoA epimerase / enoyl-CoA isomerase: fadB.
Primary alcohol <=> Aldehyde. Primary alcohol + NAD+ <=> Aldehyde + NADH + H+ (R00623, EC 1.1.1.1). Catalysed by S-(hydroxymethyl)glutathione dehydrogenase / alcohol dehydrogenase: RB151_029190, frmA (RB151_029740); acetaldehyde dehydrogenase / alcohol dehydrogenase: adhE_1 (RB151_023650), adhE_2 (RB151_023660).
Oxidized rubredoxin => Reduced rubredoxin. 2 Reduced rubredoxin + NAD+ + H+ <=> 2 Oxidized rubredoxin + NADH (R02000, EC 1.18.1.3). Catalysed by 3-phenylpropionate/trans-cinnamate dioxygenase ferredoxin reductase component: andAa (RB151_039990).

Modules complete in this genome:
beta-Oxidation, acyl-CoA synthesis (M00086)
beta-Oxidation (M00087)
